Glycine, serine and threonine metabolism - Lytechinus variegatus (green sea urchin)
KEGG pathway lvg00260
Organism: Lytechinus variegatus (green sea urchin) (Eukaryotes > Animals > other Deuterostomes > Echinoderms)
Genes are placed on KEGG's reference pathway by orthology. The organism may not use every step.
Class: Metabolism > Amino acid metabolism

Serine is derived from 3-phospho-D-glycerate, an intermediate of glycolysis, and glycine is derived from serine. Threonine is an essential amino acid, which animals cannot synthesize. In bacteria and plants, threonine is derived from aspartate.

Serine biosynthesis, glycerate-3P => serine (module M00020, complete in this genome):
Step 1: 3-Phospho-D-glycerate <=> 3-Phosphonooxypyruvate. 3-Phospho-D-glycerate + NAD+ <=> 3-Phosphonooxypyruvate + NADH + H+ (R01513, EC 1.1.1.95). Catalysed by D-3-phosphoglycerate dehydrogenase / 2-oxoglutarate reductase: phgdh (121426212).
Step 2: 3-Phosphonooxypyruvate <=> O-Phospho-L-serine. O-Phospho-L-serine + 2-Oxoglutarate <=> 3-Phosphonooxypyruvate + L-Glutamate (R04173, EC 2.6.1.52). Catalysed by phosphoserine aminotransferase: psat1 (121411241).
Step 3: O-Phospho-L-serine => L-Serine. O-Phospho-L-serine + H2O <=> L-Serine + Orthophosphate (R00582, EC 3.1.3.3). Catalysed by phosphoserine phosphatase: 121409258.

Betaine biosynthesis, choline => betaine (module M00555, complete in this genome):
Step 1: Choline => Betaine aldehyde. Choline + Acceptor <=> Betaine aldehyde + Reduced acceptor (R01025, EC 1.1.99.1). Catalysed by choline dehydrogenase: 121406930, 121427877, 121427895, 121430522, 121430910, 121430912, 121430963, 121431090.
Step 2: Betaine aldehyde => Betaine. Betaine aldehyde + NAD+ + H2O <=> Betaine + NADH + 2 H+ (R02565, EC 1.2.1.8). Catalysed by aldehyde dehydrogenase family 7 member A1: 121416086, 121416193. Alternatively: Betaine aldehyde + NADP+ + H2O <=> Betaine + NADPH + 2 H+ (R02566, EC 1.2.1.8). Catalysed by aldehyde dehydrogenase family 7 member A1: 121416086, 121416193.

Glycine cleavage system (module M00621, complete in this genome):
Step 1: Glycine + Lipoylprotein <=> [Protein]-S8-aminomethyldihydrolipoyllysine + CO2 (R03425, EC 1.4.4.2). Catalysed by glycine cleavage system P protein (glycine dehydrogenase): gldc (121424289).
Step 2: [Protein]-S8-aminomethyldihydrolipoyllysine + Tetrahydrofolate <=> Dihydrolipoylprotein + 5,10-Methylenetetrahydrofolate + Ammonia (R04125, EC 2.1.2.10). Catalysed by glycine cleavage system T protein (aminomethyltransferase): amt (121410090).
Step 3: Dihydrolipoylprotein => Lipoylprotein. Dihydrolipoylprotein + NAD+ <=> Lipoylprotein + NADH + H+ (R03815, EC 1.8.1.4). Catalysed by dihydrolipoyl dehydrogenase: dld (121411705).
Step 4: From the substrate of step 2: Glycine + Tetrahydrofolate => Ammonia + 5,10-Methylenetetrahydrofolate. Glycine + Tetrahydrofolate + NAD+ <=> 5,10-Methylenetetrahydrofolate + Ammonia + CO2 + NADH + H+ (R01221, EC 1.4.1.27). Catalysed by glycine cleavage system P protein (glycine dehydrogenase): gldc; dihydrolipoyl dehydrogenase: dld; glycine cleavage system T protein (aminomethyltransferase): amt; glycine cleavage system H protein: gcsh (121408060).

Betaine metabolism, animals, betaine => glycine (module M00974, complete in this genome):
Step 1: Betaine => N,N-Dimethylglycine. Betaine + L-Homocysteine <=> N,N-Dimethylglycine + L-Methionine (R02821, EC 2.1.1.5). Catalysed by betaine-homocysteine S-methyltransferase: 121412565, 121412567, 121412605, 121412606, 121412617, 121412893, 121412894, 121412895, 121412908, 121412910, 121413428, 121413459, 121413680, 121416265, 121416295, 121418373, 121418374, 121426596.
Step 2: N,N-Dimethylglycine => Sarcosine. N,N-Dimethylglycine + Tetrahydrofolate + Electron-transferring flavoprotein <=> Sarcosine + 5,10-Methylenetetrahydrofolate + Reduced electron-transferring flavoprotein (R01565, EC 1.5.8.4). Catalysed by dimethylglycine dehydrogenase: 121416264, 121416294.
Step 3: Sarcosine => Glycine. Sarcosine + Tetrahydrofolate + Electron-transferring flavoprotein <=> Glycine + 5,10-Methylenetetrahydrofolate + Reduced electron-transferring flavoprotein (R00611, EC 1.5.8.3). Catalysed by sarcosine dehydrogenase: 121428677.

Cysteine biosynthesis, homocysteine + serine => cysteine (module M00338, complete in this genome):
Step 1: L-Serine + L-Homocysteine => L-Cystathionine. L-Serine + L-Homocysteine <=> L-Cystathionine + H2O (R01290, EC 4.2.1.22). Catalysed by cystathionine beta-synthase: 121420397.
Step 2: L-Cystathionine <=> L-Cysteine. L-Cystathionine + H2O <=> L-Cysteine + Ammonia + 2-Oxobutanoate (R01001, EC 4.4.1.1). Catalysed by cystathionine gamma-lyase: 121407375, 121408137, 121409384, 121423752, 121423789.

Creatine pathway (module M00047, complete in this genome):
Step 1: L-Arginine => Guanidinoacetate. L-Arginine + Glycine <=> L-Ornithine + Guanidinoacetate (R00565, EC 2.1.4.1). Catalysed by glycine amidinotransferase: gatm (121418473).
Step 2: Guanidinoacetate => Creatine. S-Adenosyl-L-methionine + Guanidinoacetate <=> S-Adenosyl-L-homocysteine + Creatine (R01883, EC 2.1.1.2). Catalysed by guanidinoacetate N-methyltransferase: 121410971.
Step 3: Creatine => Phosphocreatine. ATP + Creatine <=> ADP + Phosphocreatine (R01881, EC 2.7.3.2). Catalysed by creatine kinase: 121410372, 121412243, 121418469, 121418747.
Step 4: Phosphocreatine => Creatinine. Phosphocreatine <=> Creatinine + Orthophosphate (R07420). Non-enzymatic.

Betaine degradation, bacteria, betaine => pyruvate (module M00975, partly present):
Step 1: Betaine => N,N-Dimethylglycine. Reaction R13016. No gene is listed for this step.
Step 2: N,N-Dimethylglycine => Sarcosine. Reaction R01565 (121416264, 121416294), as in step 2 of module M00974.
Step 3: Sarcosine => Glycine. Sarcosine + H2O + Oxygen <=> Glycine + Formaldehyde + Hydrogen peroxide (R00610, EC 1.5.3.1). Catalysed by sarcosine oxidase / L-pipecolate oxidase: 121409480, 121410114, 121414778, 121415547, 121415552.
Step 4: Glycine <=> L-Serine. 5,10-Methylenetetrahydrofolate + Glycine + H2O <=> Tetrahydrofolate + L-Serine (R00945, EC 2.1.2.1). Catalysed by glycine hydroxymethyltransferase: shmt2 (121410741), 121422525.
Step 5: L-Serine => Pyruvate. L-Serine <=> Pyruvate + Ammonia (R00220, EC 4.3.1.17, 4.3.1.19). Catalysed by threonine dehydratase: 121424071; L-serine/L-threonine ammonia-lyase: 121408374.

Further reactions:
- L-Threonine <=> Glycine. L-Threonine <=> Glycine + Acetaldehyde (R00751, EC 4.1.2.48). Catalysed by threonine aldolase: 121423103.
- Glycine => Glyoxylate. Glycine + H2O + Oxygen <=> Glyoxylate + Ammonia + Hydrogen peroxide (R00366, EC 1.4.3.3). Catalysed by D-amino-acid oxidase: 121407163, 121407246, 121410012.
- Glycine <=> Sarcosine. S-Adenosyl-L-methionine + Glycine <=> S-Adenosyl-L-homocysteine + Sarcosine (R00367, EC 2.1.1.20). Catalysed by glycine N-methyltransferase: 121406058, 121417017, 121417151, 121417154, 121417155, 121417428, 121417620, 121417814, gnmt (121418986), 121431772.
- Glycine <=> L-2-Amino-3-oxobutanoic acid. Acetyl-CoA + Glycine <=> CoA + L-2-Amino-3-oxobutanoic acid (R00371, EC 2.3.1.29). Catalysed by glycine C-acetyltransferase: 121417443, 121417486.
- Aminoacetone => Methylglyoxal. Aminoacetone + H2O + Oxygen <=> Methylglyoxal + Ammonia + Hydrogen peroxide (R02529, EC 1.4.3.4). Catalysed by monoamine oxidase: 121407000, 121407002, 121407003, 121408328, 121422464, 121422775, 121428513, 121428606.
- Glycine <=> Glyoxylate. Glycine + 2-Oxoglutarate <=> Glyoxylate + L-Glutamate (R00372, EC 2.6.1.44). Catalysed by alanine-glyoxylate transaminase / (R)-3-amino-2-methylpropionate-pyruvate transaminase: agxt2 (121407395); alanine-glyoxylate transaminase / serine-glyoxylate transaminase / serine-pyruvate transaminase: agxt (121427820).
- Glycine => 5-Aminolevulinate. Succinyl-CoA + Glycine <=> 5-Aminolevulinate + CoA + CO2 (R00830, EC 2.3.1.37). Catalysed by 5-aminolevulinate synthase: 121410189, 121410202.
- Glycine <=> L-Allothreonine. L-Allothreonine <=> Glycine + Acetaldehyde (R06171, EC 4.1.2.48). Catalysed by threonine aldolase: 121423103.
- L-Threonine => 2-Oxobutanoate. L-Threonine <=> 2-Oxobutanoate + Ammonia (R00996, EC 4.3.1.19). Catalysed by threonine dehydratase: 121424071; L-serine/L-threonine ammonia-lyase: 121408374.
- L-Threonine => L-2-Amino-3-oxobutanoic acid. L-Threonine + NAD+ <=> L-2-Amino-3-oxobutanoic acid + NADH + H+ (R01465, EC 1.1.1.103). Catalysed by threonine 3-dehydrogenase: 121430654, 121430727.
- L-Serine <=> Hydroxypyruvate. L-Serine + Pyruvate <=> Hydroxypyruvate + L-Alanine (R00585, EC 2.6.1.51). Catalysed by alanine-glyoxylate transaminase / serine-glyoxylate transaminase / serine-pyruvate transaminase: agxt.
- L-Serine <=> Glycine. L-Serine + Glyoxylate <=> Hydroxypyruvate + Glycine (R00588, EC 2.6.1.45). Catalysed by alanine-glyoxylate transaminase / serine-glyoxylate transaminase / serine-pyruvate transaminase: agxt.
- L-Serine <=> D-Serine (R00589, EC 5.1.1.18). Catalysed by serine racemase: 121408710, 121418978, 121431439.
- L-Serine => L-Cysteine. L-Serine + Hydrogen sulfide <=> L-Cysteine + H2O (R00891, EC 4.2.1.22). Catalysed by cystathionine beta-synthase: 121420397.
- D-Glycerate <=> Hydroxypyruvate. D-Glycerate + NAD+ <=> Hydroxypyruvate + NADH + H+ (R01388, EC 1.1.1.81). Catalysed by glyoxylate/hydroxypyruvate reductase: 121431643, 121431644.
- D-Glycerate <=> Hydroxypyruvate. D-Glycerate + NADP+ <=> Hydroxypyruvate + NADPH + H+ (R01392, EC 1.1.1.79, 1.1.1.81). Catalysed by glyoxylate/hydroxypyruvate reductase: 121431643, 121431644.
- D-Glycerate => 2-Phospho-D-glycerate. D-Glycerate + ATP <=> 2-Phospho-D-glycerate + ADP (R08572, EC 2.7.1.165). Catalysed by glycerate 2-kinase: glyctk (121411886).
- 2-Phospho-D-glycerate <=> 3-Phospho-D-glycerate (R01518, EC 5.4.2.12). Catalysed by 2,3-bisphosphoglycerate-independent phosphoglycerate mutase: 121424952.

Modules complete in this genome:
- Serine biosynthesis, glycerate-3P => serine (M00020)
- Cysteine biosynthesis, homocysteine + serine => cysteine (M00338)
- Creatine pathway (M00047)
- Betaine biosynthesis, choline => betaine (M00555)
- Glycine cleavage system (M00621)
- Betaine metabolism, animals, betaine => glycine (M00974)
